L-tryptophan biosynthesis in Haloarcula limicola

Class: Amino-acid biosynthesis. Proteins placed by automatic annotation (unreviewed entries).

Sub-pathway: L-tryptophan from chorismate
Step 1 of 5: anthranilate synthase (EC 4.1.3.27). Genes: trpE (KTS45_11365, A0A8J7Y5T2), pabB (KTS45_04330, A0A8J7Y8X7), pabB (KTS45_18550, A0A8J7YFD6)
  chorismate + L-glutamine = anthranilate + pyruvate + L-glutamate + H(+) [RHEA:21732]
Step 2 of 5: anthranilate phosphoribosyltransferase (EC 2.4.2.18). Genes: trpD (KTS45_11375, A0A8J7YBE5)
  N-(5-phospho-beta-D-ribosyl)anthranilate + diphosphate = 5-phospho-alpha-D-ribose 1-diphosphate + anthranilate [RHEA:11768]
Step 3 of 5: phosphoribosylanthranilate isomerase (EC 5.3.1.24). Genes: trpF (KTS45_11370, A0A8J7YAD3)
  N-(5-phospho-beta-D-ribosyl)anthranilate = 1-(2-carboxyphenylamino)-1-deoxy-D-ribulose 5-phosphate [RHEA:21540]
Step 4 of 5: indole-3-glycerol-phosphate synthase (EC 4.1.1.48). Genes: trpC (KTS45_05795, A0A8J8C7M8)
  1-(2-carboxyphenylamino)-1-deoxy-D-ribulose 5-phosphate + H(+) = (1S,2R)-1-C-(indol-3-yl)glycerol 3-phosphate + CO2 + H2O [RHEA:23476]
Step 5 of 5: tryptophan synthase (EC 4.2.1.20). Genes: trpB (KTS45_05790, A0A8J7Y8L9), trpA (KTS45_05785, A0A8J7YC03), trpB (KTS45_06720, A0A8J8C6F2)
  (1S,2R)-1-C-(indol-3-yl)glycerol 3-phosphate + L-serine = D-glyceraldehyde 3-phosphate + L-tryptophan + H2O [RHEA:10532]

Not placed at a step:
Member: isochorismate synthase (EC 5.4.4.2). Genes: KTS45_01725 (A0A8J7Y7X8)
  chorismate = isochorismate [RHEA:18985]
